alpha-Linolenic acid metabolism in Postia placenta (strain ATCC 44394 / Madison 698-R)
Subsystem of Path2Models BMID000000140988, a genome-scale metabolic model of Postia placenta (strain ATCC 44394 / Madison 698-R). It holds 3 reactions and 1 gene.
The model assigns no subsystems; reactions are grouped by the KEGG pathway of their KEGG reaction, so a group may be only a fragment of its pathway. Arrows are two-way because the pipeline did not curate directions.

reaction | equation | compartment | EC | gene rule | PMID
MNXR60557_i: R07896 | FADH2 + OPC4-trans-2-enoyl-CoA <=> OPC4-CoA + FAD | intracellular | 1.3.3.6 | POSPLDRAFT_25053 | -
MNXR60556_i: R07892 | FADH2 + OPC6-trans-2-enoyl-CoA <=> OPC6-CoA + FAD | intracellular | 1.3.3.6 | POSPLDRAFT_25053 | -
MNXR60555_i: R07888 | FADH2 + OPC8-trans-2-enoyl-CoA <=> OPC8-CoA + FAD | intracellular | 1.3.3.6 | POSPLDRAFT_25053 | -